Cc07_g10250 targets
Coffea canephora, PlantRegMap

Method: promoter scan with the factor's binding motif, no further support

Genes with the motif in their promoter (190):
Cc00_g01410, Cc01_g09350, Cc04_g08680, Cc02_g23650, Cc04_g02720, Cc09_g00580, Cc02_g13500, Cc10_g01890, Cc04_g07550, Cc01_g06420, Cc05_g00020, Cc07_g03360, Cc02_g19020, Cc10_g01420, Cc05_g14670, Cc00_g15790, Cc11_g03190, Cc11_g11500, Cc06_g08310, Cc02_g33960, Cc02_g36310, Cc11_g06600, Cc03_g01210, Cc02_g05990, Cc00_g04790,
Cc05_g04100, Cc09_g10650, Cc02_g35240, Cc02_g17850, Cc11_g02890, Cc00_g23830, Cc08_g10420, Cc11_g16060, Cc10_g10690, Cc02_g38670, Cc00_g02650, Cc00_g04830, Cc00_g03920, Cc06_g05460, Cc04_g09020, Cc01_g04600, Cc02_g09340, Cc00_g16830, Cc08_g09220, Cc00_g22960, Cc08_g12790, Cc11_g09330, Cc11_g16530, Cc03_g05740, Cc11_g06370,
Cc07_g02050, Cc02_g36490, Cc09_g02210, Cc06_g15980, Cc00_g16970, Cc03_g05780, Cc04_g10720, Cc07_g09260, Cc00_g19370, Cc01_g11190, Cc09_g07280, Cc05_g02380, Cc00_g35380, Cc06_g12340, Cc04_g07240, Cc07_g08700, Cc02_g25310, Cc03_g05890, Cc06_g00160, Cc07_g03120, Cc02_g06280, Cc07_g06160, Cc06_g06640, Cc08_g11690, Cc00_g34880,
Cc02_g24510, Cc09_g07990, Cc01_g04620, Cc02_g28400, Cc08_g09970, Cc02_g14160, Cc07_g13200, Cc09_g08900, Cc00_g07620, Cc02_g32080, Cc10_g09670, Cc09_g03520, Cc00_g20980, Cc11_g02450, Cc04_g11480, Cc07_g14390, Cc02_g21540, Cc11_g06450, Cc00_g08500, Cc11_g06510, Cc04_g04490, Cc10_g03630, Cc11_g06400, Cc00_g13500, Cc10_g08810,
Cc02_g06370, Cc06_g22600, Cc02_g27590, Cc05_g16250, Cc10_g07690, Cc01_g09850, Cc00_g18290, Cc06_g12350, Cc07_g04230, Cc00_g29860, Cc01_g16670, Cc00_g24620, Cc04_g03140, Cc02_g00170, Cc06_g23120, Cc05_g13300, Cc06_g13680, Cc00_g23900, Cc06_g21300, Cc03_g01220, Cc01_g12040, Cc04_g12580, Cc05_g03850, Cc00_g22490, Cc10_g06490,
Cc07_g02800, Cc00_g03330, Cc04_g02170, Cc11_g05660, Cc00_g01500, Cc01_g07180, Cc00_g24020, Cc00_g13980, Cc07_g00770, Cc02_g06030, Cc07_g10530, Cc10_g08400, Cc01_g14020, Cc10_g04080, Cc10_g07590, Cc00_g34650, Cc06_g20310, Cc06_g05100, Cc06_g16120, Cc02_g08020, Cc00_g23360, Cc06_g00200, Cc00_g02420, Cc06_g18770, Cc03_g01950,
Cc04_g12760, Cc02_g11980, Cc07_g05070, Cc02_g17340, Cc03_g11880, Cc00_g01150, Cc03_g02310, Cc01_g10760, Cc06_g16100, Cc00_g07920, Cc00_g20010, Cc00_g35670, Cc04_g04500, Cc01_g19030, Cc10_g08410, Cc00_g23620, Cc11_g13970, Cc10_g13820, Cc05_g12240, Cc08_g12910, Cc10_g09610, Cc10_g06660, Cc11_g09690, Cc00_g24870, Cc02_g38340,
Cc02_g07030, Cc02_g14720, Cc04_g11380, Cc09_g09340, Cc11_g16710, Cc09_g00700, Cc07_g01650, Cc07_g17720, Cc02_g25380, Cc01_g07980, Cc03_g11560, Cc05_g00560, Cc02_g30980, Cc10_g14510, Cc06_g04500
